Cell wall organisation > pectin > rhamnogalacturonan I > biosynthesis
Utricularia gibba, MapMan bin assignment (PLAZA 5.0)

Identifier: 21.3.2.1
Parent bin: Cell wall organisation > pectin > rhamnogalacturonan I
Child terms with annotated genes: Cell wall organisation > pectin > rhamnogalacturonan I > biosynthesis > rhamnosyltransferase (4); Cell wall organisation > pectin > rhamnogalacturonan I > biosynthesis > 1,5-alpha-arabinosyltransferase (1); Cell wall organisation > pectin > rhamnogalacturonan I > biosynthesis > beta-1,4-galactosyltransferase (3)

Cell wall organisation > pectin > rhamnogalacturonan I > biosynthesis > rhamnosyltransferase (4):
- unitig_22.g6639
- unitig_26.g8990
- unitig_62.g23691
- unitig_8.g3285

Cell wall organisation > pectin > rhamnogalacturonan I > biosynthesis > 1,5-alpha-arabinosyltransferase (1):
unitig_0.g920

Cell wall organisation > pectin > rhamnogalacturonan I > biosynthesis > beta-1,4-galactosyltransferase (3):
- unitig_749.g13861
- unitig_26.g9852
- unitig_46.g17966
